Pathway: anistreplase pharmacodynamics pathway
Species: Heterocephalus glaber
Database: Rat Genome Database Pathway Ontology annotations
Description: The pathway of anistreplase-target interaction and of the biochemical or physiological responses to drug. An anithrombic drug, anistreplase cleaves a bond in plasminogen to form plasmin. Genetic variations can cause differences in the response of the organism to the drug.
Identifier: PW:0001664
Parent terms: is a anistreplase drug pathway
Evidence codes: ISO sequence orthology

Genes annotated directly: ISO from SMPDB (20):
Col1a1, F10, F11, F12, F13a1, F13b, F2, F3, F5, F7, F8, F9, Fga, Fgb, Fgg, Ggcx, Klkb1, Plat, Plg, Vkorc1
